A KEGG organism pathway
Organism: Herminiimonas arsenicoxydans (Prokaryotes > Bacteria > Betaproteobacteria > Herminiimonas)
Genes are placed on KEGG's reference pathway by orthology. The organism may not use every step.

## Reactions
  L-Methionine => S-Adenosyl-L-methionine. Orthophosphate + Diphosphate + S-Adenosyl-L-methionine <=> ATP + L-Methionine + H2O (R00177, EC 2.5.1.6). Catalysed by S-adenosylmethionine synthetase: metK (HEAR2952).
  3-Dehydroshikimate => 3,5-Dehydroshikimate. 3-Dehydroshikimate + NADP+ <=> 3,5-Dehydroshikimate + NADPH + H+ (R12885, EC 1.1.1.25). Catalysed by shikimate dehydrogenase: aroE (HEAR2753).

Name of this pathway: Biosynthesis of various plant secondary metabolites - Herminiimonas arsenicoxydans
KEGG pathway har00999
Class: Metabolism > Biosynthesis of other secondary metabolites
